5-phospho-alpha-D-ribose 1-diphosphate biosynthesis in Erpetoichthys calabaricus

Class: Metabolic intermediate biosynthesis. Proteins placed by automatic annotation (unreviewed entries).

Other members. Genes: LOC114662509 (A0A8C4SHX6), LOC114662510 (A0A8C4SJT0), LOC114662512 (A0A8C4SKA9)
